A KEGG organism pathway
Organism: Candidatus Lucifugimonas marina (Prokaryotes > Bacteria > Chloroflexota > Lucifugimonas)
Projected from a reference pathway through KEGG orthologs, so not all of it need apply to this organism.
Only part of this genome's gene assignments is listed here.

Genes
GKN94_05955: aminotransferase class V-fold PLP-dependent enzyme [K00830; EC 2.6.1.44, 2.6.1.45, 2.6.1.51]
nudC (GKN94_00285): NAD+ diphosphatase [K03426; EC 3.6.1.22]

The pathway described above: Peroxisome - Candidatus Lucifugimonas marina
KEGG pathway lmaj04146
Class: Cellular Processes > Transport and catabolism

Peroxisomes are essential organelles that play a key role in redox signalling and lipid homeostasis. They contribute to many crucial metabolic processes such as fatty acid oxidation, biosynthesis of ether lipids and free radical detoxification. The biogenesis of peroxisomes starts with the early peroxins PEX3, PEX16 and PEX19 and proceeds via several steps. The import of membrane proteins into peroxisomes needs PEX19 for recognition, targeting and insertion via docking at PEX3. Matrix proteins in the cytosol are recognized by peroxisomal targeting signals (PTS) and transported to the docking complex at the peroxisomal membrane. Peroxisomes' deficiencies lead to severe and often fatal inherited peroxisomal disorders (PD). PDs are usually classified in two groups. The first group is disorders of peroxisome biogenesis which include Zellweger syndrome, and the second group is single peroxisomal enzyme deficiencies.
